Organism: Ferrithrix thermotolerans DSM 19514. Proteins placed by automatic annotation (unreviewed entries).

Sub-pathway: FAD from FMN
Step 1 of 1: FAD synthase (EC 2.7.7.2); riboflavin kinase (EC 2.7.1.26). Genes: SAMN02745225_00680 (A0A1M4TP52)
  FMN + ATP + H(+) = FAD + diphosphate [RHEA:17237]
  riboflavin + ATP = FMN + ADP + H(+) [RHEA:14357]

Pathway: FAD biosynthesis (cofactor biosynthesis) in Ferrithrix thermotolerans DSM 19514.
